MapMan bin: Protein homeostasis > ubiquitin-proteasome system > membrane-associated protein degradation > chloroplast-associated protein degradation (CHLORAD) > E3 ubiquitin protein ligase (SP1)
Species: Cucumis sativus
Database: MapMan bin assignment (MapMan store resource 536)
Identifier: 19.2.4.3.1
Parent bin: Protein homeostasis > ubiquitin-proteasome system > membrane-associated protein degradation > chloroplast-associated protein degradation (CHLORAD)

Genes assigned to this bin (1):
- csav3_7g028540
